# Biosynthesis of various plant secondary metabolites - Moniliophthora roreri
KEGG pathway mrr00999
Organism: Moniliophthora roreri (Eukaryotes > Fungi > Basidiomycetes > Agaricomycetes)
Derived from the reference map by orthology, which does not show that the pathway is active here.
Class: Metabolism > Biosynthesis of other secondary metabolites

Reactions:
- L-Methionine => S-Adenosyl-L-methionine. Orthophosphate + Diphosphate + S-Adenosyl-L-methionine <=> ATP + L-Methionine + H2O (R00177, EC 2.5.1.6). Catalysed by S-adenosylmethionine synthetase: Moror_7789, Moror_10783.
- cis-beta-D-Glucosyl-2-hydroxycinnamate => cis-2-Hydroxycinnamate. cis-beta-D-Glucosyl-2-hydroxycinnamate + H2O <=> cis-2-Hydroxycinnamate + D-Glucose (R04998, EC 3.2.1.21). Catalysed by beta-glucosidase: Moror_16039; beta-glucosidase: Moror_13881, Moror_172, Moror_14731, Moror_1090, Moror_2994.
- 3-Dehydroshikimate => 3,5-Dehydroshikimate. 3-Dehydroshikimate + NADP+ <=> 3,5-Dehydroshikimate + NADPH + H+ (R12885, EC 1.1.1.25). Catalysed by pentafunctional AROM polypeptide: Moror_10131.
